A KEGG organism pathway
Organism: Oncorhynchus tshawytscha (Chinook salmon) (Eukaryotes > Animals > Fishes > other Teleostei)
Projected from a reference pathway through KEGG orthologs, so not all of it need apply to this organism.

[Reactions]
* L-Tyrosine => L-Tyrosyl-tRNA(Tyr). ATP + L-Tyrosine + tRNA(Tyr) <=> AMP + Diphosphate + L-Tyrosyl-tRNA(Tyr) (R02918, EC 6.1.1.1). Catalysed by tyrosyl-tRNA synthetase: 112218172, yars1 (112239110).
* L-Alanine => L-Alanyl-tRNA. ATP + L-Alanine + tRNA(Ala) <=> AMP + Diphosphate + L-Alanyl-tRNA (R03038, EC 6.1.1.7). Catalysed by alanyl-tRNA synthetase: aars1 (112218510), aars2 (112266422).
* L-Arginine => L-Arginyl-tRNA(Arg). ATP + L-Arginine + tRNA(Arg) <=> AMP + Diphosphate + L-Arginyl-tRNA(Arg) (R03646, EC 6.1.1.19). Catalysed by arginyl-tRNA synthetase: rars2 (112217497), rars1 (112228548), 112257898.
* L-Asparagine => L-Asparaginyl-tRNA(Asn). ATP + L-Asparagine + tRNA(Asn) <=> AMP + Diphosphate + L-Asparaginyl-tRNA(Asn) (R03648, EC 6.1.1.22). Catalysed by asparaginyl-tRNA synthetase: 112239572, 112257317, nars1 (112259482), 121839128.
* L-Asparaginyl-tRNA(Asn) => L-Aspartyl-tRNA(Asn). L-Asparaginyl-tRNA(Asn) + L-Glutamate + Orthophosphate + ADP <=> L-Aspartyl-tRNA(Asn) + L-Glutamine + ATP + H2O (R04212, EC 6.3.5.6). Catalysed by aspartyl-tRNA(Asn)/glutamyl-tRNA(Gln) amidotransferase subunit A: qrsl1 (112256537); aspartyl-tRNA(Asn)/glutamyl-tRNA(Gln) amidotransferase subunit B: 112235797, 112262380; aspartyl-tRNA(Asn)/glutamyl-tRNA(Gln) amidotransferase subunit C: gatc (112248545).
* L-Cysteine => L-Cysteinyl-tRNA(Cys). ATP + L-Cysteine + tRNA(Cys) <=> AMP + Diphosphate + L-Cysteinyl-tRNA(Cys) (R03650, EC 6.1.1.16). Catalysed by cysteinyl-tRNA synthetase: cars2 (112232494), cars1 (112249398).
* L-Glutamine => Glutaminyl-tRNA. ATP + L-Glutamine + tRNA(Gln) <=> AMP + Diphosphate + Glutaminyl-tRNA (R03652, EC 6.1.1.18). Catalysed by glutaminyl-tRNA synthetase: qars1 (112222254).
* Glutaminyl-tRNA => L-Glutamyl-tRNA(Gln). Glutaminyl-tRNA + L-Glutamate + Orthophosphate + ADP <=> L-Glutamyl-tRNA(Gln) + L-Glutamine + ATP + H2O (R03905, EC 6.3.5.7). Catalysed by aspartyl-tRNA(Asn)/glutamyl-tRNA(Gln) amidotransferase subunit A: qrsl1; aspartyl-tRNA(Asn)/glutamyl-tRNA(Gln) amidotransferase subunit B: 112235797, 112262380; aspartyl-tRNA(Asn)/glutamyl-tRNA(Gln) amidotransferase subunit C: gatc.
* Glycine => Glycyl-tRNA(Gly). ATP + Glycine + tRNA(Gly) <=> AMP + Diphosphate + Glycyl-tRNA(Gly) (R03654, EC 6.1.1.14). Catalysed by glycyl-tRNA synthetase: gars1 (112254723).
* L-Histidine => L-Histidyl-tRNA(His). ATP + L-Histidine + tRNA(His) <=> AMP + Diphosphate + L-Histidyl-tRNA(His) (R03655, EC 6.1.1.21). Catalysed by histidyl-tRNA synthetase: 112220925, 112256225.
* L-Isoleucine => L-Isoleucyl-tRNA(Ile). ATP + L-Isoleucine + tRNA(Ile) <=> AMP + Diphosphate + L-Isoleucyl-tRNA(Ile) (R03656, EC 6.1.1.5). Catalysed by isoleucyl-tRNA synthetase: iars1 (112238331), 112261975.
* L-Leucine => L-Leucyl-tRNA. ATP + L-Leucine + tRNA(Leu) <=> AMP + Diphosphate + L-Leucyl-tRNA (R03657, EC 6.1.1.4). Catalysed by leucyl-tRNA synthetase: lars2 (112236461), 112258130.
* L-Lysine => L-Lysyl-tRNA. ATP + L-Lysine + tRNA(Lys) <=> AMP + Diphosphate + L-Lysyl-tRNA (R03658, EC 6.1.1.6). Catalysed by lysyl-tRNA synthetase, class II: 112249161, kars1 (112263692).
* L-Methionine => L-Methionyl-tRNA. ATP + L-Methionine + tRNA(Met) <=> AMP + Diphosphate + L-Methionyl-tRNA (R03659, EC 6.1.1.10). Catalysed by methionyl-tRNA synthetase: mars2 (112221101), mars1 (112236543).
* L-Methionyl-tRNA + 10-Formyltetrahydrofolate <=> Tetrahydrofolate + N-Formylmethionyl-tRNA (R03940, EC 2.1.2.9). Catalysed by methionyl-tRNA formyltransferase: 112238509, 121845992.
* L-Phenylalanine => L-Phenylalanyl-tRNA(Phe). ATP + L-Phenylalanine + tRNA(Phe) <=> AMP + Diphosphate + L-Phenylalanyl-tRNA(Phe) (R03660, EC 6.1.1.20). Catalysed by phenylalanyl-tRNA synthetase alpha chain: fars2 (112215620), 112226290, 112258822; phenylalanyl-tRNA synthetase beta chain: 112247386, farsb (112267253).
* L-Proline => L-Prolyl-tRNA(Pro). ATP + L-Proline + tRNA(Pro) <=> AMP + Diphosphate + L-Prolyl-tRNA(Pro) (R03661, EC 6.1.1.15). Catalysed by prolyl-tRNA synthetase: 112260453, pars2 (121846542); bifunctional glutamyl/prolyl-tRNA synthetase: eprs1 (112256434), 112263456.
* L-Serine => L-Seryl-tRNA(Ser). ATP + L-Serine + tRNA(Ser) <=> AMP + Diphosphate + L-Seryl-tRNA(Ser) (R03662, EC 6.1.1.11). Catalysed by seryl-tRNA synthetase: 112221576, 112235182, sars2 (112266859).
* L-Threonine => L-Threonyl-tRNA(Thr). ATP + L-Threonine + tRNA(Thr) <=> AMP + Diphosphate + L-Threonyl-tRNA(Thr) (R03663, EC 6.1.1.3). Catalysed by threonyl-tRNA synthetase: tars2 (112222708), tars1 (112237080), 112247947, tars3 (112249313), 112263847.
* L-Tryptophan => L-Tryptophanyl-tRNA(Trp). ATP + L-Tryptophan + tRNA(Trp) <=> AMP + Diphosphate + L-Tryptophanyl-tRNA(Trp) (R03664, EC 6.1.1.2). Catalysed by tryptophanyl-tRNA synthetase: 112240688, wars1 (112262085).
* L-Valine => L-Valyl-tRNA(Val). ATP + L-Valine + tRNA(Val) <=> AMP + Diphosphate + L-Valyl-tRNA(Val) (R03665, EC 6.1.1.9). Catalysed by valyl-tRNA synthetase: 112228220, vars1 (112238345), vars2 (112265782).
* L-Aspartate => L-Aspartyl-tRNA(Asp). tRNA(Asp) + L-Aspartate + ATP <=> L-Aspartyl-tRNA(Asp) + Diphosphate + AMP (R05577, EC 6.1.1.12). Catalysed by aspartyl-tRNA synthetase: dars2 (112226958); aspartyl-tRNA synthetase: 112225153, 112235435.
* L-Glutamate => L-Glutamyl-tRNA(Glu). tRNA(Glu) + L-Glutamate + ATP <=> L-Glutamyl-tRNA(Glu) + Diphosphate + AMP (R05578, EC 6.1.1.17). Catalysed by glutamyl-tRNA synthetase: 112240840, 121845175; bifunctional glutamyl/prolyl-tRNA synthetase: eprs1, 112263456.
* L-Serine => L-Seryl-tRNA(Sec). ATP + L-Serine + tRNA(Sec) <=> AMP + Diphosphate + L-Seryl-tRNA(Sec) (R08218, EC 6.1.1.11). Catalysed by seryl-tRNA synthetase: 112221576, 112235182, sars2.
* L-Seryl-tRNA(Sec) => O-Phosphoseryl-tRNA(Sec). L-Seryl-tRNA(Sec) + ATP <=> O-Phosphoseryl-tRNA(Sec) + ADP (R08223, EC 2.7.1.164). Catalysed by O-phosphoseryl-tRNA(Sec) kinase: pstk (112236397).
* O-Phosphoseryl-tRNA(Sec) => L-Selenocysteinyl-tRNA(Sec). O-Phosphoseryl-tRNA(Sec) + Selenophosphoric acid + H2O <=> L-Selenocysteinyl-tRNA(Sec) + 2 Orthophosphate (R08224, EC 2.9.1.2). Catalysed by O-phospho-L-seryl-tRNASec:L-selenocysteinyl-tRNA synthase: sepsecs (112214484).

Name of this pathway: Aminoacyl-tRNA biosynthesis - Oncorhynchus tshawytscha (Chinook salmon)
KEGG pathway otw00970
Class: Genetic Information Processing > Translation
